Purine metabolism in unclassified Flavonifractor (metagenomic species pangenome msp_0442)
Subsystem of Gut microbiome atlas model msp_0442, a genome-scale metabolic model of unclassified Flavonifractor (metagenomic species pangenome msp_0442). It holds 48 reactions.
The model file names no subsystems; reactions are grouped by the subsystem or pathway that their identifiers have in BiGG, VMH, KEGG or MetaCyc, so a group may be only a fragment of its pathway.

1. ATP phosphohydrolase (protein-secreting) (rxn00062), EC 3.6.1.3, 3.6.1.5, 3.6.1.8, 3.6.1.15, 3.6.3.1, 3.6.3.2, 3.6.3.3, 3.6.3.4, 3.6.3.5, 3.6.3.6, 3.6.3.7, 3.6.3.8, 3.6.3.9, 3.6.3.10, 3.6.3.11, 3.6.3.12, 3.6.3.14, 3.6.3.15, 3.6.3.16, 3.6.3.17, 3.6.3.18, 3.6.3.19, 3.6.3.20, 3.6.3.21, 3.6.3.22, 3.6.3.23, 3.6.3.24, 3.6.3.25, 3.6.3.26, 3.6.3.27, 3.6.3.28, 3.6.3.29, 3.6.3.30, 3.6.3.31, 3.6.3.32, 3.6.3.33, 3.6.3.34, 3.6.3.35, 3.6.3.36, 3.6.3.37, 3.6.3.38, 3.6.3.39, 3.6.3.40, 3.6.3.41, 3.6.3.42, 3.6.3.43, 3.6.3.44, 3.6.3.46, 3.6.3.47, 3.6.3.48, 3.6.3.49, 3.6.3.50, 3.6.3.51, 3.6.3.52, 3.6.3.53, 3.6.4.1, 3.6.4.2, 3.6.4.3, 3.6.4.4, 3.6.4.5, 3.6.4.6, 3.6.4.7, 3.6.4.8, 3.6.4.9, 3.6.4.10, 3.6.4.11, 3.6.1.-
   H2O + ATP → ADP + Phosphate + H+  (cytosol)

2. ATP pyrophosphohydrolase (rxn00063), EC 3.6.1.8
   H2O + ATP → PPi + AMP  (cytosol)

3. ATP:AMP phosphotransferase (rxn00097), EC 2.7.4.3
   ATP + AMP ⇌ 2 ADP  (cytosol)

4. ATP:carbamate phosphotransferase (rxn00114), EC 2.7.2.2
   ATP + CO2 + NH3 ⇌ ADP + H+ + Carbamoylphosphate  (cytosol)

5. Adenosine 5'-monophosphate phosphohydrolase (rxn00132), EC 3.1.3.5, 3.1.3.5
   H2O + AMP → Phosphate + H+ + Adenosine  (cytosol)

6. AMP:pyrophosphate phosphoribosyltransferase (rxn00139), EC 2.4.2.7, 2.4.2.8
   PRPP + Adenine → PPi + AMP  (cytosol)

7. ATP:GTP 3'-pyrophosphotransferase (rxn00303), EC 2.7.6.5
   ATP + GTP → AMP + Guanosine 5'-triphosphate,3'-diphosphate  (cytosol)

8. Guanosine 3'-diphosphate 5'-triphosphate 5'-phosphohydrolase (rxn02449), EC 3.6.1.11, 3.6.1.40
   H2O + Guanosine 5'-triphosphate,3'-diphosphate → Phosphate + H+ + Guanosine 3',5'-bis(diphosphate)  (cytosol)

9. GTP:pyruvate O2-phosphotransferase (rxn00304), EC 2.7.1.40
   GDP + Phosphoenolpyruvate → Pyruvate + GTP  (cytosol)

10. 3'-Phosphoadenylylsulfate nucleotidohydrolase (rxn00359), EC 3.6.1.9, 3.6.2.2
   H2O + 3-phosphoadenylylsulfate → Adenosine 3-5-bisphosphate + Sulfate + H+  (cytosol)

11. (-)-Ureidoglycolate urea-lyase (rxn00562), EC 4.3.2.3
   Ureidoglycolate → Glyoxalate + Urea  (cytosol)

12. ADPribose ribophosphohydrolase (rxn00775), EC 3.6.1.13
   H2O + ADPribose → AMP + ribose-5-phosphate  (cytosol)

13. 5-Phosphoribosylamine:pyrophosphate phosphoribosyltransferase (rxn00790), EC 2.4.2.14
   H2O + L-Glutamine + PRPP → PPi + L-Glutamate + 5-Phosphoribosylamine  (cytosol)

14. 5-Phospho-D-ribosylamine:glycine ligase (ADP-forming) (rxn02895), EC 6.3.4.13
   ATP + Glycine + 5-Phosphoribosylamine → ADP + Phosphate + H+ + GAR  (cytosol)

15. 10-Formyltetrahydrofolate:5'-phosphoribosylglycinamide (rxn03004), EC 2.1.2.2
   10-Formyltetrahydrofolate + GAR → H+ + Tetrahydrofolate + N-Formyl-GAR  (cytosol)

16. 5'-Phosphoribosylformylglycinamide:L-glutamine amido-ligase (rxn03084), EC 6.3.5.3
   H2O + ATP + L-Glutamine + N-Formyl-GAR → ADP + Phosphate + L-Glutamate + H+ + 5'-Phosphoribosylformylglycinamidine  (cytosol)

17. 2-(Formamido)-N1-(5-phosphoribosyl)acetamidine cyclo-ligase (rxn02937), EC 6.3.3.1
   ATP + 5'-Phosphoribosylformylglycinamidine ⇌ ADP + Phosphate + H+ + AIR  (cytosol)

18. IMP:pyrophosphate phosphoribosyltransferase (rxn00836), EC 2.4.2.8
   PRPP + HYXN → PPi + IMP  (cytosol)

19. Inosine 5'-monophosphate phosphohydrolase (rxn00831), EC 3.1.3.5, 3.1.3.5
   H2O + IMP → Phosphate + H+ + Inosine  (cytosol)

20. IMP 1,2-hydrolase (decyclizing) (rxn00832), EC 3.5.4.10
   H2O + IMP ⇌ FAICAR  (cytosol)

21. IMP:NAD+ oxidoreductase (rxn00834), EC 1.1.1.205
   H2O + NAD + IMP ⇌ NADH + H+ + XMP  (cytosol)

22. Xanthosine-5'-phosphate:ammonia ligase (AMP-forming) (rxn00916), EC 6.3.4.1, 6.3.5.2
   ATP + NH3 + XMP ⇌ PPi + AMP + H+ + GMP  (cytosol)

23. ATP:(d)GMP phosphotransferase (rxn00239), EC 2.7.4.8
   ATP + GMP ⇌ ADP + GDP  (cytosol)

24. Guanosine 5'-monophosphate phosphohydrolase (rxn00913), EC 3.1.3.5, 3.1.3.5
   H2O + GMP → Phosphate + H+ + Guanosine  (cytosol)

25. guanosine:orthophosphate ribosyltransferase (rxn01548), EC 2.4.2.1, 2.4.2.15
   Phosphate + H+ + Guanosine ⇌ Guanine + Ribose 1-phosphate  (cytosol)

26. GMP:pyrophosphate phosphoribosyltransferase (rxn00915), EC 2.4.2.7, 2.4.2.8, 2.4.2.22
   PRPP + Guanine → PPi + GMP  (cytosol)

27. Deoxyguanosine:orthophosphate ribosyltransferase (rxn01446), EC 2.4.2.1, 2.4.2.4
   Phosphate + H+ + Deoxyguanosine ⇌ Guanine + deoxyribose-1-phosphate  (cytosol)

28. Xanthosine-5'-phosphate:L-glutamine amido-ligase (AMP-forming) (rxn00917), EC 6.3.5.2
   H2O + ATP + L-Glutamine + XMP → PPi + AMP + L-Glutamate + H+ + GMP  (cytosol)

29. Xanthosine 5'-phosphate phosphohydrolase (rxn01961), EC 3.1.3.5, 3.1.3.5
   H2O + XMP → Phosphate + H+ + Xanthosine  (cytosol)

30. IMP:L-aspartate ligase (GDP-forming) (rxn00838), EC 6.3.4.4
   GTP + L-Aspartate + IMP ⇌ Phosphate + GDP + 2 H+ + Adenylosuccinate  (cytosol)

31. N6-(1,2-Dicarboxyethyl)AMP AMP-lyase (rxn00800), EC 4.3.2.2
   Adenylosuccinate ⇌ AMP + Fumarate  (cytosol)

32. 1-(5'-Phosphoribosyl)-5-amino-4-(N-succinocarboxamide)-imidazole (rxn03136), EC 4.3.2.2
   SAICAR ⇌ Fumarate + AICAR  (cytosol)

33. 10-Formyltetrahydrofolate:5'-phosphoribosyl-5-amino-4- (rxn03137), EC 2.1.2.3
   10-Formyltetrahydrofolate + AICAR → Tetrahydrofolate + FAICAR  (cytosol)

34. Xanthine:NAD+ oxidoreductase (rxn01297), EC 1.17.1.4, 1.1.1.204
   H2O + NAD + HYXN ⇌ NADH + H+ + XAN  (cytosol)

35. xanthine:NAD+ oxidoreductase (rxn01522), EC 1.17.1.4, 1.1.1.204
   H2O + NAD + XAN → NADH + H+ + Urate  (cytosol)

36. XMP:pyrophosphate phosphoribosyltransferase (rxn01544), EC 2.4.2.22, 2.4.2.8
   PRPP + XAN → PPi + XMP  (cytosol)

37. 2'-Deoxyguanosine 5'-monophosphate phosphohydrolase (rxn01445), EC 3.1.3.5, 3.1.3.5
   H2O + dGMP → Phosphate + H+ + Deoxyguanosine  (cytosol)

38. dGTP triphosphohydrolase (rxn01352), EC 3.1.5.1
   H+ + Deoxyguanosine + Triphosphate → H2O + dGTP  (cytosol)

39. ATP:(d)GMP phosphotransferase (rxn01509), EC 2.7.4.12, 2.7.4.8
   ATP + dGMP ⇌ ADP + dGDP  (cytosol)

40. dATP:pyruvate O2-phosphotransferase (rxn01354), EC 2.7.1.40
   Phosphoenolpyruvate + dGDP → Pyruvate + dGTP  (cytosol)

41. 2',3'-Cyclic AMP 3'-nucleotidohydrolase (rxn02521), EC 3.1.4.16
   H2O + 2',3'-Cyclic AMP → 3'-AMP  (cytosol)

42. 3'-Adenosine monophosphate phosphohydrolase (rxn01139), EC 3.1.3.6
   H2O + 3'-AMP → Phosphate + H+ + Adenosine  (cytosol)

43. 1-(5-Phosphoribosyl)-5-amino-4-carboxyimidazole:L-aspartate ligase (rxn03147), EC 6.3.2.6
   ATP + L-Aspartate + 5'-Phosphoribosyl-4-carboxy-5-aminoimidazole → ADP + Phosphate + 2 H+ + SAICAR  (cytosol)

44. 2',3'-Cyclic GMP 3'-nucleotidohydrolase (rxn03483), EC 3.1.4.16
   H2O + 2',3'-Cyclic GMP → Gp  (cytosol)

45. Guanosine 3'-phosphate phosphohydrolase (rxn01549), EC 3.1.3.6
   H2O + Gp → Phosphate + H+ + Guanosine  (cytosol)

46. 5-carboxyamino-1-(5-phospho-D-ribosyl)imidazole carboxymutase (rxn05115), EC 5.4.99.18
   5'-Phosphoribosyl-4-carboxy-5-aminoimidazole → H+ + 5-phosphoribosyl-5-carboxyaminoimidazole  (cytosol)

47. Ribonucleotide reductase: GDP (rxn05233), EC 1.17.4.1
   GDP + trdrd → H2O + dGDP + trdox  (cytosol)

48. Ribonucleotide reductase: GTP (rxn05234), EC 1.17.4.2
   GTP + trdrd → H2O + dGTP + trdox  (cytosol)